L-lysine degradation via saccharopine pathway in Rugamonas rubra

Class: Amino-acid degradation. Proteins placed by automatic annotation (unreviewed entries).

Sub-pathway: glutaryl-CoA from L-lysine
Step 6 of 6: dihydrolipoyllysine-residue succinyltransferase (EC 2.3.1.61). Genes: SAMN02982985_02623 (A0A1I4MTN2)
  N(6)-[(R)-dihydrolipoyl]-L-lysyl-[protein] + succinyl-CoA = N(6)-[(R)-S(8)-succinyldihydrolipoyl]-L-lysyl-[protein] + CoA [RHEA:15213]
